Organism: Saccharopolyspora hirsuta. Proteins placed by automatic annotation (unreviewed entries).

Sub-pathway: sulfite from sulfate
Step 1 of 3: sulfate adenylyltransferase (EC 2.7.7.4). Genes: cysD (F1721_08865, A0A5M7C364)
  sulfate + ATP + H(+) = adenosine 5'-phosphosulfate + diphosphate [RHEA:18133]
Step 1 of 3: sulfate adenylyltransferase (EC 2.7.7.4); adenylyl-sulfate kinase (EC 2.7.1.25). Genes: cysC (F1721_08870, A0A5M7C3R5)
  sulfate + ATP + H(+) = adenosine 5'-phosphosulfate + diphosphate [RHEA:18133]
  adenosine 5'-phosphosulfate + ATP = 3'-phosphoadenylyl sulfate + ADP + H(+) [RHEA:24152]

Pathway: hydrogen sulfide biosynthesis (sulfur metabolism) in Saccharopolyspora hirsuta.
